Organism: Lotus japonicus
Source: MapMan bin assignment (MapMan store resource 543)

Mediator (3):
lotjagi1g1v0786600, lotjagi2g1v0307700, lotjagi4g1v0187200

Mediator (2):
lotjagi5g1v0366600, lotjagi3g1v0555400

Holliday junction resolvase (1):
lotjagi6g1v0177700

MapMan bin: Cell division > DNA replication > organelle machinery > DNA recombination
Identifier: 13.1.6.7
Parent bin: Cell division > DNA replication > organelle machinery
Child terms with annotated genes: Cell division > DNA replication > organelle machinery > DNA recombination > recombination mediator (Whirly) (3); Cell division > DNA replication > organelle machinery > DNA recombination > recombination mediator (RAD52) (2); Cell division > DNA replication > organelle machinery > DNA recombination > Holliday junction resolvase (MOC1) (1)
